Transport in Campylobacter lanienae NCTC 13004
Subsystem of 1031753.3 (emmamglass/ProbioticsAndWomensHealth), a genome-scale metabolic model of Campylobacter lanienae NCTC 13004. It holds 48 reactions.
The model file names no subsystems; reactions are grouped by the subsystem or pathway that their identifiers have in BiGG, VMH, KEGG or MetaCyc, so a group may be only a fragment of its pathway.

- Riboflavin [extracellular] ⇌ Riboflavin [cytosol]. Riboflavin reversible mitochondrial transport, no gene assigned.
- Oxaloacetate [extracellular] + H+ [extracellular] + Citrate [extracellular] ⇌ Oxaloacetate [cytosol] + H+ [cytosol] + Citrate [cytosol]. JM_Cre_733, no gene assigned.
- Co2+ [extracellular] + H2O [extracellular] + ATP [cytosol] ⇌ ADP [cytosol] + Phosphate [cytosol] + H+ [cytosol] + Co2+ [cytosol]. Rxnbwi-115367.Ce, no gene assigned.
- 2 NADPH [cytosol] + O2 [cytosol] + 14 H+ [cytosol] → 2 H2O [extracellular] + 2 NADP [cytosol] + 12 H+ [extracellular]. Light_rxn_1, no gene assigned.
- Thiamin [extracellular] + H2O [extracellular] + ATP [cytosol] → ADP [cytosol] + Phosphate [cytosol] + H+ [cytosol] + Thiamin [cytosol]. Thiamine Transport Via Abc System (EC 7.6.2.p), no gene assigned.
- Tetrathionate [extracellular] + methymenaquinol 7 [extracellular] ⇌ methylmenaquinone 7 [cytosol] + 2 H2S2O3 [cytosol]. Tetrathionate Reductase, no gene assigned.
- Trithionate [extracellular] + Ubiquinol-8 [extracellular] ⇌ Sulfite [cytosol] + H2S2O3 [cytosol] + Ubiquinone-8 [cytosol]. Trithionate Reductase, no gene assigned.
- Sulfite [extracellular] + H+ [extracellular] ⇌ H+ [cytosol] + Sulfite [cytosol]. sulfate transport exchange via proton symport, no gene assigned.
- Sulfite [extracellular] + 3 methymenaquinol 7 [extracellular] ⇌ 3 H2O [cytosol] + H2S [cytosol] + 3 methylmenaquinone 7 [cytosol]. Sulfite Reductase (methylmenaquinone), no gene assigned.
- 2 Cl- [extracellular] + H+ [extracellular] ⇌ H+ [cytosol] + 2 Cl- [cytosol]. Chloride/Proton Antiport, no gene assigned.
- PAN [extracellular] ⇌ PAN [cytosol]. Pantothenate transport via diffusion (extracellular to periplasm), no gene assigned.
- L-Valine [extracellular] + H2O [extracellular] + ATP [cytosol] → ADP [cytosol] + Phosphate [cytosol] + H+ [cytosol] + L-Valine [cytosol]. Nonpolar-Amino-Acid-Transporting Atpase (EC 3.6.3.22), no gene assigned.
- Nitrite [extracellular] + 3 Ubiquinol-8 [extracellular] + H+ [extracellular] → 2 H2O [cytosol] + NH3 [cytosol] + 3 Ubiquinone-8 [cytosol]. nitrite Reductase (Ubiquinole-8, periplasm), no gene assigned.
- L-Tyrosine [extracellular] + H2O [extracellular] + ATP [cytosol] → ADP [cytosol] + Phosphate [cytosol] + H+ [cytosol] + L-Tyrosine [cytosol]. ATP phosphohydrolase (polar-amino-acid-importing) (EC 3.6.3.21), no gene assigned.
- 2 L-Phenylalanine [extracellular] + 2 H+ [extracellular] ⇌ 2 L-Phenylalanine [cytosol] + 2 H+ [cytosol]. Cotransport of L-phenylalanine and H+, no gene assigned.
- 2 H+ [extracellular] + 2 L-Leucine [extracellular] ⇌ 2 H+ [cytosol] + 2 L-Leucine [cytosol]. Cotransport of L-leucine and H+, no gene assigned.
- Nicotinamide [extracellular] ⇌ Nicotinamide [cytosol]. Nicotinamide Transport, no gene assigned.
- Mn2+ [extracellular] + H2O [extracellular] + ATP [cytosol] ⇌ Mn2+ [cytosol] + ADP [cytosol] + Phosphate [cytosol] + H+ [cytosol]. Abc-Type Manganese Permease Complex (EC 3.6.3.35, 3.A.1.15.-, 7.2.2.c), no gene assigned.
- H2O [extracellular] + ATP [cytosol] + Ca2+ [extracellular] ⇌ Ca2+ [cytosol] + ADP [cytosol] + Phosphate [cytosol] + H+ [cytosol]. calcium efflux  via ABC system (EC 3.6.3.-, 3.6.3.8, 7.2.2.h), no gene assigned.
- L-Asparagine [extracellular] + H2O [extracellular] + ATP [cytosol] → ADP [cytosol] + Phosphate [cytosol] + H+ [cytosol] + L-Asparagine [cytosol]. L-asparagine transport via ABC system (periplasm) (EC 3.6.3.21), no gene assigned.
- N2 [extracellular] ⇌ N2 [cytosol]. Nitrogen exchange, diffusion, no gene assigned.
- Folate [extracellular] ⇌ Folate [cytosol]. Folate Transport (Plasma Membrane), no gene assigned.
- Phosphate [extracellular] + H2O [extracellular] + ATP [cytosol] → ADP [cytosol] + 2 Phosphate [cytosol] + H+ [cytosol]. phosphate transport via ABC system (uptake, periplasm) (EC 3.6.3.27, 3.A.1.7.-, 7.3.2.1), no gene assigned.
- Guanosine [extracellular] ⇌ Guanosine [cytosol]. guanosine transport via diffusion (extracellular to periplasm), no gene assigned.
- Oxaloacetate [extracellular] + H+ [extracellular] + 2 Na+ [extracellular] ⇌ CO2 [cytosol] + Pyruvate [cytosol] + 2 Na+ [cytosol]. Oxaloacetate Decarboxylase (na pump), no gene assigned.
- Mg [extracellular] + H2O [extracellular] + ATP [cytosol] → ADP [cytosol] + Phosphate [cytosol] + H+ [cytosol] + Mg [cytosol]. Mg2+-Importing Atpase (EC 3.6.3.2, 7.2.2.m), no gene assigned.
- L-Glutamate [extracellular] + L-Proline [extracellular] ⇌ L-Glutamate [cytosol] + L-Proline [cytosol]. -, no gene assigned.
- L-Glutamate [extracellular] + L-Aspartate [extracellular] ⇌ L-Glutamate [cytosol] + L-Aspartate [cytosol]. aspartate-glutamate peroxisomal shuttle, no gene assigned.
- Deoxyadenosine [extracellular] ⇌ Deoxyadenosine [cytosol]. deoxyadenosine transport via diffusion (extracellular to periplasm), no gene assigned.
- Deoxyuridine [extracellular] ⇌ Deoxyuridine [cytosol]. deoxyuridine transport via diffusion (extracellular to periplasm), no gene assigned.
- H2O [extracellular] + ATP [cytosol] + L-Tryptophan [extracellular] → ADP [cytosol] + Phosphate [cytosol] + L-Tryptophan [cytosol] + H+ [cytosol]. Nonpolar-Amino-Acid-Transporting Atpase (EC 3.6.3.22), no gene assigned.
- Citrulline [extracellular] ⇌ Citrulline [cytosol]. TRANS-RXN-227.cm, no gene assigned.
- Phosphoenolpyruvate [cytosol] + D-Fructose [extracellular] → Pyruvate [cytosol] + D-fructose-6-phosphate [cytosol]. Fructose transport via PEP:Pyr PTS (f6p generating) (periplasm), no gene assigned.
- 2 L-Methionine [extracellular] + 2 H+ [extracellular] ⇌ 2 L-Methionine [cytosol] + 2 H+ [cytosol]. Cotransport of L-methionine and H+, no gene assigned.
- Oxalate [extracellular] + 2 H+ [extracellular] ⇌ 2 H+ [cytosol] + Oxalate [cytosol]. Oxalate transport via proton symport, no gene assigned.
- 2 H+ [extracellular] + 2 L-Cysteine [extracellular] ⇌ 2 H+ [cytosol] + 2 L-Cysteine [cytosol]. Cotransport of L-cysteine and H+, no gene assigned.
- 3 ADP [cytosol] + 3 Phosphate [extracellular] + 14 H+ [extracellular] ⇌ 3 H2O [cytosol] + 3 ATP [cytosol] + 11 H+ [cytosol]. Light_rxn_2, no gene assigned.
- 2 H+ [extracellular] + 2 L-Histidine [extracellular] ⇌ 2 H+ [cytosol] + 2 L-Histidine [cytosol]. Cotransport of L-histidine and H+, no gene assigned.
- Pyridoxol [extracellular] ⇌ Pyridoxol [cytosol]. Vitamin B6 Transport (Plasma Membrane), no gene assigned.
- BIOT [extracellular] + H2O [extracellular] + ATP [cytosol] → ADP [cytosol] + Phosphate [cytosol] + H+ [cytosol] + BIOT [cytosol]. Biotin ABC transporter, no gene assigned.
- L-Threonine [extracellular] ⇌ L-Threonine [cytosol]. L-threonine transport via diffusion (extracellular to periplasm), no gene assigned.
- 2 L-Alanine [extracellular] + 2 H+ [extracellular] ⇌ 2 L-Alanine [cytosol] + 2 H+ [cytosol]. Cotransport of L-alanine and H+, no gene assigned.
- L-Isoleucine [extracellular] + Na+ [extracellular] ⇌ L-Isoleucine [cytosol] + Na+ [cytosol]. L-Isoleucine Transport In Via Sodium Symport, no gene assigned.
- 2 Glycine [extracellular] + 2 H+ [extracellular] ⇌ 2 Glycine [cytosol] + 2 H+ [cytosol]. Cotransport of L-glycine and H+, no gene assigned.
- D-Glucose [extracellular] + Phosphoenolpyruvate [cytosol] → Pyruvate [cytosol] + D-glucose-6-phosphate [cytosol]. D-Glucose Transport Via Pep:Pyr Pts, no gene assigned.
- L-Arginine [extracellular] + L-Glutamine [extracellular] ⇌ L-Arginine [cytosol] + L-Glutamine [cytosol]. sodium independent glutamine/arginine exchange, no gene assigned.
- 2 L-Serine [extracellular] + 2 H+ [extracellular] ⇌ 2 L-Serine [cytosol] + 2 H+ [cytosol]. Cotransport of L-serine and H+, no gene assigned.
- L-Lysine [extracellular] + H+ [extracellular] ⇌ L-Lysine [cytosol] + H+ [cytosol]. L-Lysine Transport Out Via Proton Antiport Reversible, no gene assigned.